Aromatic Compounds Degradation, B Ketoadipate pathway in Novosphingobium tardaugens NBRC 16725
Subsystem of EMBL GEMs Novosphingobium tardaugens NBRC 16725, a genome-scale metabolic model of Novosphingobium tardaugens NBRC 16725. It holds 9 reactions and 6 genes.
The model file names no subsystems; reactions are grouped by the subsystem or pathway that their identifiers have in BiGG, VMH, KEGG or MetaCyc, so a group may be only a fragment of its pathway.

- H+ + Nicotinamide adenine dinucleotide - reduced + O2 + Benzoate => Nicotinamide adenine dinucleotide + Cis-1,2-Dihydroxycyclohexa-3,5-diene-1-carboxylate in the cytosol. Benzoate 1,2-dioxygenase (EC 1.14.12.10), no gene assigned.
- Nicotinamide adenine dinucleotide + Cis-1,2-Dihydroxycyclohexa-3,5-diene-1-carboxylate => CO2 + Nicotinamide adenine dinucleotide - reduced + Catechol in the cytosol. 1,2-dihydrodihydroxybenzoate dehydrogenase (EC 1.3.1.25), encoded by WP_021690909.1.
- O2 + Catechol => 2 H+ + Cis,cis-Muconate in the cytosol. Catechol 1,2-dioxygenase; (EC 1.13.11.1), encoded by WP_021691022.1.
- H+ + Cis,cis-Muconate <=> Mucolactone in the cytosol. Muconate cycloisomerase (EC 5.5.1.1), encoded by WP_021691024.1.
- Mucolactone <=> 5-Oxo-4,5-dihydrofuran-2-acetate in the cytosol. Mucolactone isomerase (EC 5.3.3.4), encoded by WP_021691023.1.
- H2O + 5-Oxo-4,5-dihydrofuran-2-acetate => H+ + 3-Oxoadipate in the cytosol. 3-oxoadipate enol-lactone hydrolase (EC 3.1.1.24), encoded by WP_021691018.1.
- 3-Dehydroshikimate => H2O + 3,4-Dihydroxybenzoate in the cytosol. Dehydroshikimate dehydratase (EC 4.2.1.118), encoded by WP_021689382.1.
- O2 + 3,4-Dihydroxybenzoate => 2 H+ + Cis,cis-Butadiene-1,2,4-tricarboxylate in the cytosol. Protocatechuate 3 4 dioxygenase (EC 1.13.11.3), no gene assigned.
- H+ + Cis,cis-Butadiene-1,2,4-tricarboxylate => 4-Carboxymuconolactone in the cytosol. MUCCY kt (EC 5.5.1.2), no gene assigned.